A KEGG organism pathway
Organism: Yersinia intermedia (Prokaryotes > Bacteria > Enterobacteria > Yersinia)
The steps and any description are KEGG's general ones. This genome's genes are matched to them by orthology.

## Interactions and regulation (reference wiring, genes placed by orthology)
Sulfate/Thiosulfate is linked to the complex of cysA + cysW + cysT + CH53_544 [cysP] (relation type not given).
Orthophosphate is linked to the complex of pstB + pstA + pstC/CH53_591 [pstC] + pstS (relation type not given).
L-Lysine/L-Arginine/L-Ornithine is linked to the complex of CH53_403 [hisQ]/CH53_3994 [hisQ] + hisM/CH53_3993 [hisM] + CH53_401 [hisP] (relation type not given).
L-Glutamine is linked to the complex of CH53_3241 [glnQ] + CH53_3242 [glnP] + CH53_3243 [glnH] (relation type not given).
Orthophosphoric monoester is linked to the complex of phnC + phnE + phnD (relation type not given).
L-Histidine is linked to the complex of CH53_401 [hisP] + CH53_403 [hisQ]/CH53_3994 [hisQ] + hisM/CH53_3993 [hisM] + hisJ/CH53_3995 [hisJ] (relation type not given).
Capsular polysaccharide is linked to the complex of kpsM + CH53_533 [kpsT] + CH53_539 [kpsE] (relation type not given).
Lipopolysaccharide is linked to the complex of CH53_3310 [wzt] + CH53_3309 [wzm] (relation type not given).
Taurine is linked to the complex of CH53_1511 [tauB] + CH53_1510 [tauC] + tauA (relation type not given).
L-Arginine is linked to the complex of artP + CH53_193 [artQ] + CH53_194 [artM] + CH53_192 [artI] + artJ (relation type not given).
L-Glutamate/L-Aspartate is linked to the complex of CH53_3073 [gltL] + CH53_3075 [gltJ] + CH53_3074 [gltK] + gltI (relation type not given).
Thiamine is linked to the complex of thiQ + thiP + thiB (relation type not given).
Fe3+ is linked to the complex of CH53_485 [afuC]/CH53_3438 [afuC] + CH53_484 [afuB]/CH53_3439 [afuB] + yfuA/CH53_3440 [afuA] (relation type not given).
Molybdate is linked to the complex of CH53_3175 [modF] + modC + modB + modA (relation type not given).
L-Cystine is linked to the complex of CH53_3596 [tcyC] + yecS + CH53_3594 [tcyA] (relation type not given).
L-Amino acid is linked to the complex of CH53_2171 [aapP] + CH53_2172 [aapM] + CH53_2173 [aapQ] + CH53_2174 [aapJ] (relation type not given).
Lipoprotein is linked to the complex of lolD + lolE/lolC (relation type not given).
Putrescine is linked to the complex of CH53_202 [potI] + CH53_204 [potG] + potF + potH (relation type not given).
Lipopolysaccharide is linked to the complex of lptB + lptG + lptF (relation type not given).
Heme is linked to the complex of ccmA + ccmB + ccmC (relation type not given).
Maltose/Maltodextrin is linked to the complex of malK + CH53_2141 [malG] + CH53_2142 [malF] + malE (relation type not given).
Betaine/Choline/L-Proline is linked to the complex of proV + CH53_756 [proW] + CH53_757 [proX] (relation type not given).
Betaine/Choline/L-Proline is linked to the complex of CH53_3228 [opuA] + CH53_3227 [opuBD]/CH53_3229 [opuBD] + CH53_3226 [opuC] (relation type not given).
Galactose oligosaccharide/Cyclomaltodextrin/Maltodextrin is linked to malK (relation type not given).
L-Valine/L-Leucine/L-Isoleucine is linked to the complex of livF + CH53_2036 [livG] + CH53_2035 [livM] + livH + CH53_2033 [livK]/CH53_863 [livK] (relation type not given).
Mannitol/D-Sorbitol is linked to malK (relation type not given).
D-Methionine is linked to the complex of metN/CH53_1739 [metN]/CH53_220 [metN] + metI/CH53_1740 [metI]/CH53_219 [metI] + metQ/CH53_221 [metQ]/CH53_1738 [metQ] (relation type not given).
Urea is linked to the complex of urtE/CH53_3188 [urtE]/CH53_861 [urtE] + urtD/CH53_860 [urtD] + urtC/CH53_859 [urtC] + urtB/CH53_858 [urtB] + CH53_3218 [urtA]/CH53_857 [urtA] (relation type not given).
Pectate/D-Galacturonate is linked to the complex of CH53_4265 [togA] + CH53_4264 [togN] + CH53_4263 [togM] + CH53_4266 [togB] (relation type not given).
Oligopeptide is linked to the complex of CH53_3879 [oppF] + CH53_3878 [oppD] + oppC + oppB + oppA3/mppA (relation type not given).
Dipeptide/Heme/5-Aminolevulinate is linked to the complex of CH53_1641 [dppF] + CH53_1642 [dppD] + CH53_1643 [dppC] + CH53_1644 [dppB] + CH53_1645 [dppA] (relation type not given).
alpha,alpha-Trehalose/Maltose is linked to malK (relation type not given).
Phospholipid is linked to the complex of CH53_476 [mlaF]/CH53_2252 [mlaF] + CH53_477 [mlaE]/CH53_2253 [mlaE] + CH53_2255 [mlaC] + mlaD/CH53_475 [mlaD] + CH53_2256 [mlaB] (relation type not given).
Vitamin B12 is linked to the complex of CH53_4136 [btuD] + CH53_4138 [btuC] + CH53_958 [btuF] (relation type not given).
Coelichelin/Fe-enterobactin is linked to the complex of CH53_2399 [fepB] + CH53_2398 [fepD] + CH53_2396 [fepC] + CH53_2397 [fepG] (relation type not given).
Fe(III)hydroxamate is linked to the complex of CH53_965 [fhuD] + fhuB + fhuC (relation type not given).
D-Glucose/D-Mannose is linked to CH53_2354 [gtsA] (relation type not given).
Zinc cation is linked to the complex of CH53_3805 [znuC] + CH53_3804 [znuB] + CH53_3806 [znuA] (relation type not given).
Fe2+/Manganese is linked to the complex of CH53_4248 [sitB] + CH53_4250 [sitD] + CH53_4249 [sitC] + CH53_4247 [sitA] (relation type not given).
L-Arabinose is linked to the complex of CH53_3946 [araG] + CH53_3947 [araH] + CH53_3945 [araF] (relation type not given).
Methyl beta-D-galactoside is linked to the complex of CH53_3271 [mglA] + CH53_3272 [mglC] + mglB (relation type not given).
D-Xylose is linked to the complex of ccmA + CH53_1662 [xylH] + xylF (relation type not given).
AI-2/D-Ribose/D-Xylose is linked to the complex of ccmA + CH53_4235 [rbsC]/CH53_1788 [rbsC] + CH53_4236 [rbsB]/CH53_1789 [rbsB] (relation type not given).
D-Galactofuranose is linked to the complex of ytfQ + ccmA + CH53_1947 [ytfT]/CH53_1945 [ytfT] (relation type not given).
Cobalt ion is linked to the complex of cbiQ + cbiM + CH53_3387 [cbiO] + cbiN (relation type not given).
Nickel is linked to the complex of cbiQ + cbiM + CH53_3387 [cbiO] (relation type not given).
D-Allose is linked to the complex of alsA + CH53_3038 [alsC] + alsB (relation type not given).
Erythritol is linked to the complex of ccmA + CH53_831 [eryF] + CH53_834 [eryG] (relation type not given).
AI-2 is linked to the complex of ccmA + CH53_1162 [lsrD] + CH53_1161 [lsrC] + lsrB (relation type not given).
sn-Glycerol 3-phosphate is linked to the complex of ugpC + CH53_2046 [ugpE] + CH53_2045 [ugpA] + CH53_2044 [ugpB] (relation type not given).
myo-Inositol is linked to the complex of ccmA + CH53_3746 [inositol transport system permease protein] + CH53_3744 [inositol transport system substrate-binding protein] (relation type not given).

## Genes
CH53_544: sulfate ABC transporter, sulfate-binding family protein [K02048]
CH53_1888: sulfate ABC transporter, sulfate-binding family protein [K23163]
cysT (CH53_543): sulfate ABC transporter, permease protein CysT [K02046]
cysW (CH53_542): sulfate ABC transporter, permease protein CysW [K02047]
cysA (CH53_541): sulfate ABC transporter, ATP-binding family protein [K02045; EC 7.3.2.3]
tauA (CH53_1512): taurine ABC transporter, periplasmic binding protein [K15551]
CH53_1510: binding--dependent transport system inner membrane component family protein [K15552]
CH53_1511: ABC transporter family protein [K10831; EC 7.6.2.7]
modA (CH53_3178): molybdate ABC transporter, periplasmic molybdate-binding protein [K02020]
modB (CH53_3179): molybdate ABC transporter, permease protein [K02018]
modC (CH53_3180): molybdate ABC transporter, ATP-binding protein [K02017; EC 7.3.2.5]
CH53_3175: ABC transporter family protein [K05776]
yfuA (CH53_483): yfuA [K02012]
CH53_3440: bacterial extracellular solute-binding family protein [K02012]
CH53_484: binding--dependent transport system inner membrane component family protein [K02011]
CH53_3439: binding--dependent transport system inner membrane component family protein [K02011]
CH53_485: ABC transporter family protein [K02010; EC 7.2.2.7]
CH53_3438: ABC transporter family protein [K02010; EC 7.2.2.7]
thiB (CH53_1046): thiamin/thiamine pyrophosphate ABC transporter, thiamin/thiamine pyrophospate-binding protein [K02064]
thiP (CH53_1047): thiamine/thiamine pyrophosphate ABC transporter, permease protein [K02063]
thiQ (CH53_1048): thiamine ABC transporter, ATP-binding protein [K02062; EC 7.6.2.15]
potF (CH53_205): putrescine-binding periplasmic protein [K11073]
CH53_202: binding--dependent transport system inner membrane component family protein [K11074]
potH (CH53_203): putrescine transport system permease protein PotH [K11075]
CH53_204: polyamine ABC transporter, ATP-binding family protein [K11076; EC 7.6.2.16]
CH53_757: substrate binding domain of ABC-type glycine betaine transport system family protein [K02002]
CH53_756: binding--dependent transport system inner membrane component family protein [K02001]
proV (CH53_755): glycine betaine/L-proline transport ATP binding subunit [K02000; EC 7.6.2.9]
CH53_3226: substrate binding domain of ABC-type glycine betaine transport system family protein [K05845]
CH53_3227: binding--dependent transport system inner membrane component family protein [K05846]
CH53_3229: binding--dependent transport system inner membrane component family protein [K05846]
CH53_3228: ABC transporter family protein [K05847; EC 7.6.2.9]
malE (CH53_2143): maltose-binding periplasmic protein [K10108]
CH53_2142: binding--dependent transport system inner membrane component family protein [K10109]
CH53_2141: binding--dependent transport system inner membrane component family protein [K10110]
malK (CH53_2144): maltose/maltodextrin import ATP-binding protein MalK [K10111; EC 7.5.2.-]
CH53_4266: bacterial extracellular solute-binding family protein [K10192]
CH53_4263: binding--dependent transport system inner membrane component family protein [K10193]
CH53_4264: binding--dependent transport system inner membrane component family protein [K10194]
CH53_4265: ABC transporter family protein [K10195]
CH53_2255: putative phospholipid-binding protein mlaC [K07323]
CH53_475: mce related family protein [K02067]
mlaD (CH53_2254): outer membrane lipid asymmetry maintenance protein MlaD [K02067]
CH53_477: ABC transport permease subunit [K02066]
CH53_2253: putative phospholipid ABC transporter permease protein mlaE [K02066]
CH53_2256: STAS domain protein [K07122]
CH53_476: ABC transporter family protein [K02065]
CH53_2252: ABC transporter family protein [K02065]
CH53_2354: bacterial extracellular solute-binding family protein [K17315]
CH53_4236: periplasmic binding domain protein [K10439]
CH53_1789: periplasmic binding domain protein [K10439]
CH53_4235: branched-chain amino acid transport system / permease component family protein [K10440]
CH53_1788: branched-chain amino acid transport system / permease component family protein [K10440]
ccmA (CH53_4234): heme ABC exporter, ATP-binding protein CcmA [K10441; EC 7.5.2.7]
ccmA (CH53_1787): heme ABC exporter, ATP-binding protein CcmA [K10441; EC 7.5.2.7]
CH53_1786: rbsD / FucU transport family protein [K06726; EC 5.4.99.62]
CH53_3945: periplasmic binding domain protein [K10537]
CH53_3947: branched-chain amino acid transport system / permease component family protein [K10538]
CH53_3946: ABC transporter family protein [K10539; EC 7.5.2.12]
ytfQ (CH53_1943): ABC transporter periplasmic-binding protein ytfQ [K23508]
CH53_1947: branched-chain amino acid transport system / permease component family protein [K23509]
CH53_1945: branched-chain amino acid transport system / permease component family protein [K23509]
ccmA (CH53_1944): heme ABC exporter, ATP-binding protein CcmA [K10820; EC 7.5.2.9]
mglB (CH53_3270): D-galactose-binding periplasmic protein [K10540]
CH53_3272: branched-chain amino acid transport system / permease component family protein [K10541]
CH53_3271: ABC transporter family protein [K10542; EC 7.5.2.11]
xylF (CH53_1664): D-xylose ABC transporter, D-xylose-binding protein [K10543]
CH53_1662: branched-chain amino acid transport system / permease component family protein [K10544]
ccmA (CH53_1663): heme ABC exporter, ATP-binding protein CcmA [K10545; EC 7.5.2.10]
alsB (CH53_3040): D-allose-binding periplasmic protein [K10549]
CH53_3038: branched-chain amino acid transport system / permease component family protein [K10550]
alsA (CH53_3039): D-allose import ATP-binding protein AlsA [K10551; EC 7.5.2.8]
CH53_834: periplasmic binding domain protein [K17202]
CH53_831: branched-chain amino acid transport system / permease component family protein [K17203]
ccmA (CH53_832): heme ABC exporter, ATP-binding protein CcmA [K17204]
CH53_3744: periplasmic binding domain protein [K17213]
CH53_3746: branched-chain amino acid transport system / permease component family protein [K17214]
ccmA (CH53_3745): heme ABC exporter, ATP-binding protein CcmA [K17215]
CH53_2044: bacterial extracellular solute-binding family protein [K05813]
CH53_2045: binding--dependent transport system inner membrane component family protein [K05814]
CH53_2046: binding--dependent transport system inner membrane component family protein [K05815]
ugpC (CH53_2047): sn-glycerol-3-phosphate import ATP-binding protein UgpC [K05816; EC 7.6.2.10]
pstS (CH53_2823): phosphate ABC transporter, phosphate-binding protein PstS [K02040]
pstS (CH53_1756): phosphate ABC transporter, phosphate-binding protein PstS [K02040]
CH53_591: binding--dependent transport system inner membrane component family protein [K02037]
pstC (CH53_1755): phosphate ABC transporter, permease protein PstC [K02037]
pstA (CH53_590): phosphate ABC transporter, permease protein PstA [K02038]
pstA (CH53_1754): phosphate ABC transporter, permease protein PstA [K02038]
pstB (CH53_589): phosphate ABC transporter, ATP-binding protein [K02036; EC 7.3.2.1]
pstB (CH53_1753): phosphate ABC transporter, ATP-binding protein [K02036; EC 7.3.2.1]
phnD (CH53_3214): phosphonate ABC transporter, periplasmic phosphonate binding protein [K02044]
phnE (CH53_3215): phosphonate ABC transporter, permease protein PhnE [K02042]
phnE (CH53_3216): phosphonate ABC transporter, permease protein PhnE [K02042]
phnC (CH53_3213): phosphonate ABC transporter, ATP-binding protein [K02041; EC 7.3.2.2]
CH53_3993: amino ABC transporter, permease, 3-TM region, His/Glu/Gln/Arg/opine family domain protein [K10015]
hisM (CH53_402): histidine transport system permease protein hisM [K10015]
CH53_403: amino ABC transporter, permease, 3-TM region, His/Glu/Gln/Arg/opine family domain protein [K10016]
CH53_3994: amino ABC transporter, permease, 3-TM region, His/Glu/Gln/Arg/opine family domain protein [K10016]
CH53_401: ABC transporter family protein [K10017; EC 7.4.2.1]
hisJ (CH53_404): histidine-binding periplasmic protein [K10014]
CH53_3995: bacterial extracellular solute-binding s, 3 family protein [K10014]
CH53_3243: bacterial extracellular solute-binding s, 3 family protein [K10036]
CH53_3242: amino ABC transporter, permease, 3-TM region, His/Glu/Gln/Arg/opine family domain protein [K10037]
CH53_3241: ABC transporter family protein [K10038; EC 7.4.2.1]
artJ (CH53_199): ABC transporter arginine-binding protein 1 [K09996]
CH53_192: lysine-arginine-ornithine-binding periplasmic family protein [K09997]
CH53_194: amino ABC transporter, permease, 3-TM region, His/Glu/Gln/Arg/opine family domain protein [K09998]
CH53_193: amino ABC transporter, permease, 3-TM region, His/Glu/Gln/Arg/opine family domain protein [K09999]
artP (CH53_191): arginine transport ATP-binding protein ArtP [K10000; EC 7.4.2.1]
gltI (CH53_3076): glutamate/aspartate periplasmic-binding protein [K10001]
CH53_3074: amino ABC transporter, permease, 3-TM region, His/Glu/Gln/Arg/opine family domain protein [K10002]
CH53_3075: amino ABC transporter, permease, 3-TM region, His/Glu/Gln/Arg/opine family domain protein [K10003]
CH53_3073: ABC transporter family protein [K10004; EC 7.4.2.1]
CH53_2174: bacterial extracellular solute-binding s, 3 family protein [K09969]
CH53_2173: amino ABC transporter, permease, 3-TM region, His/Glu/Gln/Arg/opine family domain protein [K09970]
CH53_2172: amino ABC transporter, permease, 3-TM region, His/Glu/Gln/Arg/opine family domain protein [K09971]
CH53_2171: hypothetical protein [K09972; EC 7.4.2.1]
CH53_3594: bacterial extracellular solute-binding s, 3 family protein [K02424]
yecS (CH53_3595): inner membrane amino-acid ABC transporter permease protein yecS [K10009]
CH53_3596: ABC transporter family protein [K10010; EC 7.4.2.1]
CH53_2033: receptor ligand binding region family protein [K01999]
CH53_863: periplasmic binding domain protein [K01999]
livH (CH53_2034): high-affinity branched-chain amino acid transport system permease protein livH [K01997]
CH53_2035: branched-chain amino acid transport system / permease component family protein [K01998]
CH53_2036: ABC transporter family protein [K01995]
livF (CH53_2037): high-affinity branched-chain amino acid transport ATP-binding protein LivF [K01996]
metQ (CH53_2749): D-methionine-binding lipoprotein metQ [K02073]
CH53_221: NLPA lipofamily protein [K02073]
CH53_1738: NLPA lipofamily protein [K02073]
CH53_1740: binding--dependent transport system inner membrane component family protein [K02072]
CH53_219: binding--dependent transport system inner membrane component family protein [K02072]
metI (CH53_2750): D-methionine transport system permease protein metI [K02072]
CH53_1739: ABC transporter family protein [K02071]
CH53_220: ABC transporter family protein [K02071]
metN (CH53_2751): D-methionine ABC transporter, ATP-binding protein [K02071]
CH53_3218: periplasmic binding domain protein [K11959]
CH53_857: urea ABC transporter, substrate-binding protein [K11959]
urtB (CH53_3219): urea ABC transporter, permease protein UrtB [K11960]
CH53_858: branched-chain amino acid transport system / permease component family protein [K11960]
urtC (CH53_3220): urea ABC transporter, permease protein UrtC [K11961]
CH53_859: branched-chain amino acid transport system / permease component family protein [K11961]
urtD (CH53_3221): urea ABC transporter, ATP-binding protein UrtD [K11962]
CH53_860: ABC transporter family protein [K11962]
urtE (CH53_3222): urea ABC transporter, ATP-binding protein UrtE [K11963]
CH53_3188: ABC transporter family protein [K11963]
CH53_861: ABC transporter family protein [K11963]
oppA3 (CH53_3874): periplasmic oligopeptide-binding protein [K15580]
oppA3 (CH53_3875): periplasmic oligopeptide-binding protein [K15580]
mppA (CH53_4049): periplasmic murein peptide-binding protein [K15580]
oppB (CH53_3876): oligopeptide transport system permease protein oppB [K15581]
oppC (CH53_3877): oligopeptide transport system permease protein oppC [K15582]
CH53_3878: hypothetical protein [K15583]
CH53_3879: hypothetical protein [K10823]
CH53_1645: bacterial extracellular solute-binding s, 5 Middle family protein [K12368]
CH53_1644: binding--dependent transport system inner membrane component family protein [K12369]
CH53_1643: binding--dependent transport system inner membrane component family protein [K12370]
CH53_1642: hypothetical protein [K12371]
CH53_1641: hypothetical protein [K12372]
CH53_4066: bacterial extracellular solute-binding s, 5 Middle family protein [K19226]
sapB (CH53_4067): peptide transport system permease protein sapB [K19227]
sapC (CH53_4068): peptide transport system permease protein sapC [K19228]
CH53_4069: hypothetical protein [K19229]
sapF (CH53_4070): peptide transport system ATP-binding protein SapF [K19230]
CH53_259: bacterial extracellular solute-binding s, 5 Middle family protein [K13893]
yejB (CH53_260): inner membrane ABC transporter permease protein yejB [K13894]
yejE (CH53_261): inner membrane ABC transporter permease protein yejE [K13895]
nikE (CH53_262): nickel import ATP-binding protein NikE [K13896]
CH53_2399: periplasmic binding family protein [K23185]
CH53_2398: fecCD transport family protein [K23186]
CH53_2397: fecCD transport family protein [K23187]
CH53_2396: ABC transporter family protein [K23188; EC 7.2.2.17, 7.2.2.-]
CH53_965: periplasmic binding family protein [K23227]
fhuB (CH53_964): iron(3+)-hydroxamate import system permease protein fhuB [K23228]
fhuC (CH53_966): iron(3+)-hydroxamate import ATP-binding protein FhuC [K10829; EC 7.2.2.16]
CH53_958: periplasmic binding family protein [K06858]
CH53_4138: fecCD transport family protein [K06073]
CH53_4136: ABC transporter family protein [K06074; EC 7.6.2.8]
CH53_3806: periplasmic solute binding family protein [K09815]
CH53_3804: ABC 3 transport family protein [K09816]
CH53_3805: ABC transporter family protein [K09817; EC 7.2.2.20]
CH53_4247: periplasmic solute binding family protein [K11604]
CH53_4249: ABC 3 transport family protein [K11605]
CH53_4250: ABC 3 transport family protein [K11606]
CH53_4248: ABC transporter family protein [K11607]
cbiN (CH53_3385): cobalt transport family protein [K02009]
cbiM (CH53_3384): cobalamin biosynthesis protein CbiM [K02007]
cbiQ (CH53_3386): cobalt ABC transporter, permease protein CbiQ [K02008]
CH53_3387: cobalt ABC transporter, ATP-binding family protein [K02006]
lsrB (CH53_1163): autoinducer 2-binding protein lsrB [K10555]
CH53_1161: branched-chain amino acid transport system / permease component family protein [K10556]
CH53_1162: branched-chain amino acid transport system / permease component family protein [K10557]
ccmA (CH53_1160): heme ABC exporter, ATP-binding protein CcmA [K10558]
CH53_539: putative kpsE [K10107]
kpsM (CH53_532): polysialic acid transport protein kpsM [K09688]
CH53_533: ABC transporter family protein [K09689; EC 7.6.2.12]
CH53_3309: ABC-2 type transporter family protein [K09690]
CH53_3310: ABC transporter family protein [K09691; EC 7.5.2.14]
lolE (CH53_4412): liporeleasing system, transmembrane protein LolE [K09808]
lolC (CH53_4414): lipo-releasing system transmembrane protein lolC [K09808]
lolD (CH53_4413): liporeleasing system, ATP-binding protein [K09810; EC 7.6.2.-]
ccmD (CH53_448): heme exporter protein CcmD [K02196]
ccmC (CH53_449): heme exporter CcmC family protein [K02195]
ccmB (CH53_450): heme exporter protein CcmB [K02194]
ccmA (CH53_451): heme ABC exporter, ATP-binding protein CcmA [K02193; EC 7.6.2.5]
lptF (CH53_1236): LPS export ABC transporter permease LptF [K07091]
lptG (CH53_1235): LPS export ABC transporter permease LptG [K11720]
lptB (CH53_2246): LPS export ABC transporter ATP-binding protein [K06861; EC 7.5.2.5]
ftsX (CH53_2030): putative protein insertion permease FtsX [K09811]
ftsE (CH53_2029): cell division ATP-binding protein FtsE [K09812]
msbA (CH53_151): lipid A export permease/ATP-binding protein MsbA [K11085; EC 7.5.2.6]
CH53_2873: ABC transporter family protein [K18889]
mdlB (CH53_2874): multidrug resistance-like ATP-binding protein MdlB [K18890]
CH53_3047: ABC transporter family protein [K24821]
CH53_1921: type I secretion system ATPase family protein [K12536]
CH53_3004: type I secretion system ATPase family protein [K12536]
cydC (CH53_172): thiol reductant ABC exporter, CydC subunit [K16012]
cydD (CH53_171): thiol reductant ABC exporter, CydD subunit [K16013]
CH53_531: ABC transporter family protein [K05685; EC 7.6.2.-]
CH53_178: ABC transporter family protein [K05685; EC 7.6.2.-]
CH53_889: ABC transporter family protein [K05685; EC 7.6.2.-]

The pathway described above: ABC transporters - Yersinia intermedia
KEGG pathway yin02010
Class: Environmental Information Processing > Membrane transport
